Dimethylallyl diphosphate biosynthesis in Pseudomonas karstica

Class: Isoprenoid biosynthesis. Proteins placed by automatic annotation (unreviewed entries).

Sub-pathway: dimethylallyl diphosphate from (2E)-4-hydroxy-3-methylbutenyl diphosphate
Step 1 of 1: 4-hydroxy-3-methylbut-2-enyl diphosphate reductase (EC 1.17.7.4). Genes: ispH (GIR22_17475, A0A7X2RVN6)
  isopentenyl diphosphate + 2 oxidized [2Fe-2S]-[ferredoxin] + H2O = (2E)-4-hydroxy-3-methylbut-2-enyl diphosphate + 2 reduced [2Fe-2S]-[ferredoxin] + 2 H(+) [RHEA:24488]
  dimethylallyl diphosphate + 2 oxidized [2Fe-2S]-[ferredoxin] + H2O = (2E)-4-hydroxy-3-methylbut-2-enyl diphosphate + 2 reduced [2Fe-2S]-[ferredoxin] + 2 H(+) [RHEA:24825]
